# Amino acid metabolism > shikimate group amino acid biosynthesis > phenylalanine and tyrosine > prephenate aminotransferase (PPA-AT)

Organism: Glycine max
Source: MapMan bin assignment (MapMan store resource 533)

Genes assigned to this bin (4):
LOC100780254, LOC100776446, glyma.11g238200, LOC100801361

Identifier: 4.5.2.2
Parent bin: Amino acid metabolism > shikimate group amino acid biosynthesis > phenylalanine and tyrosine
